Macrophage-stimulating protein (MSP) signaling
Canis familiaris pathway, WikiPathways WP5353
This pathway was inferred from Homo sapiens pathway WP5353.gpml (WP5353_r134870) with a 89.0% conversion rate.
Classified as: breast cancer pathway; cancer pathway; ovarian disease; prostate cancer; ovarian cancer; endometrial cancer; osteoblast; breast cancer

A network map of macrophage-stimulating protein (MSP) signaling

Steps of the pathway:
- MST1R {Y1353, Y1360} -> PIK3R1 {P}
- MST1R {Y1353, Y1360} -> PLCG1 {P}
- MST1R {Y1353, Y1360} -> SHC1 {P}
- MST1R {Y1353, Y1360} -> GRB2 {P}
- MST1 is linked to none
- MST1R {Y1238, Y1239} -> PIK3R1
- MST1R {Y1238, Y1239} -> SRC {Y419} (dashed line)
- MST1R {Y1238, Y1239} -> RAF1 {S338} (dashed line)
- MST1R {Y1238, Y1239} -> PLCG1 {Y783} (dashed line)
- MST1R {Y1238, Y1239} -> PRKCB {S661} + NDRG1 {T346} + HSPB1 {S82} (dashed line)
- MST1R {Y1238, Y1239} -> RPS6KA1 {T573} + ELK1 {S383} (dashed line)
- MST1R {Y1238, Y1239} drives transcription or translation of (COL4A1, PDCD4) (dashed line)
- PIK3R1 -> AKT1 {T308, S473} (dashed line)
- AKT1 {T308, S473} -> MTOR {S2448} (dashed line)
- MTOR {S2448} -> RPS6KB1 {T412} (dashed line)
- RPS6KB1 {T412} -> PDCD4 {S457} (dashed line)
- RPS6KB1 {T412} -> RPS6 {S240, S244, S236, S235} (dashed line)
- RAF1 {S338} -> MAPK1 {T185, Y187} (dashed line)
- MST1R -> PDPK1 {S241} (dashed line)
- MST1R -> AKT1 {T308, S473} (dashed line)
- MST1R -> SMAD2 {S467, S465} (dashed line)
- MST1R drives transcription or translation of (ZEB1, SNAI2, ZEB2) (dashed line)
- MST1R drives transcription or translation of (MMP9, IL1B, TNF)
- MST1R drives transcription or translation of (IL10, MMP9, IL1B, MST1R)
- MST1R -> extracellular region (dashed line)
- MST1R -> Superoxide production (dashed line)
- MST1R -> NFKB1 (dashed line)
- NFKB1 -> NFKB1 (dashed line)
- MST1R {Y1239, Y1238} -> PIK3R1
- MST1R {Y1239, Y1238} -> RAF1 {S338} (dashed line)
- MST1R {Y1239, Y1238} drives transcription or translation of DUSP4 (dashed line)
- PIK3R1 -> AKT1 {S473, T308} (dashed line)
- AKT1 {S473, T308} -> RPS6 {S236, S235, S244, S240} (dashed line)
- MST1R -> AKT1 {P} (dashed line)
- MST1R -> MAPK1 {P} (dashed line)
- MST1R -> MAPK14 {P} (dashed line)
- MST1R -> STAT3 {P} (dashed line)
- MST1R drives transcription or translation of IFNB1 (dashed line)
- MST1R drives transcription or translation of (IL6, CXCL2, CXCL10) (dashed line)
- MST1R -> MAPK8 {P} (dashed line)
- MST1R -> STAT1 {P} (dashed line)
- MAPK3 {P} drives transcription or translation of (SOCS1, SOCS3) (dashed line)
- SMAD3 {S423, S425} drives transcription or translation of (CDH2, CDH1) (dashed line)
- MAPK3 {P} drives transcription or translation of (EGR1, FOS, NR4A1, DUSP1, DUSP6) (dashed line)
- SMAD3 {Y705} drives transcription or translation of (SOCS1, SOCS3) (dashed line)
- CY <-> NU
- none is linked to Ligand
- WNT10B is linked to none
- FZD1 -> CTNNB1 (dashed line)
- CTNNB1 -> CTNNB1 (dashed line)
- MST1R {P} -> GAB1 {Y627} (dashed line)
- GAB1 {Y627} -> SRC {Y419} (dashed line)
- GAB1 {Y627} drives transcription or translation of (CLDN5, OCLN, TJP1) (dashed line)
- SRC {Y419} -> CTNNB1 (dashed line)
- MST1R -> MAPK1 {T185, Y187} (dashed line)
- MST1R -> CTNNB1 (dashed line)
- MST1R -> SRC {Y419} (dashed line)
- MST1R -> SMAD2 {S465, S467} (dashed line)
- MST1R drives transcription or translation of SMAD6 (dashed line)
- SRC {Y419} drives transcription or translation of (IGF1R, FGFR1, FLT1, KDR, PDGFRA, PDGFRB) (dashed line)
- SRC {Y419} drives transcription or translation of (CDH2, VIM, B9D2 (TGFB1), ACTA2, FN1, CDH1) (dashed line)
- MST1R -> ABL1 {P}
- MST1R -> AKT1 (dashed line)
- MST1R -> MAPK1 {Y187, T185} (dashed line; PMID 23542172)
- MST1R drives transcription or translation of CLDN1 (dashed line; PMID 18204077)
- ABL1 {P} -> CRKL {Y207}
- ABL1 {P} -> PCNA {Y211} (dashed line; PMID 23542172)
- AKT1 -> AKT1 {P} (dashed line)
- AKT1 {P} drives transcription or translation of MST1R (dashed line)
- MST1R -> MAPK1 {Y187, T185} (dashed line)
- MST1R -> SMAD1 {S463, S465} (dashed line)
- MST1R drives transcription or translation of IBSP (dashed line)
- MST1R -> AKT1 {S473} (dashed line)
- MST1R -> PRKAA2 {T172, P} (dashed line)
- PRKAA2 {T172, P} -> ACACA {P} (dashed line)
- PRKAA2 {T172, P} drives transcription or translation of NR0B2 (dashed line; PMID 19720831)
- ACACA {P} drives transcription or translation of (KLK4, CPT1A, PPARGC1A) (dashed line)
- MAPK3 {Y204, T202} drives transcription or translation of DEK (dashed line)
- DEK drives transcription or translation of WNT10B
- WNT10B -> WNT10B (dashed line)
- MAPK3 {T202, Y204} drives transcription or translation of (SLPI, BGLAP, SP7) (dashed line)
- EC <-> CY (dashed line)
- CY <-> NU (dashed line)
- MST1R {Y1353, Y1360} -> MAPK1 {P} (dashed line)
- MST1R {Y1353, Y1360} -> MAPK8 {P} (dashed line)
- MST1R -> PI3K (dashed line)
- MST1R -> SRC (dashed line)
- MST1R -> MAP2K1 (dashed line)
- MST1R -> PTK2 (dashed line)
- MST1R -| PARP1 {PC} (dashed line)
- PI3K -> AKT1 (dashed line)
- MST1R -> TP53 {S392, S15, S46} + JUN {P} (dashed line)
- AKT1 {T308, S473} -> MTOR {P} (dashed line)
- MTOR {P} -> RPS6KB1 {T412, S447, T444} (dashed line)
- MST1R drives transcription or translation of (CXCL5, CXCL1, VEGFA) (dashed line)
- MST1R -> RPS6KA3 (dashed line)
- RPS6KA3 drives transcription or translation of (CDH1, VIM) (dashed line)
- MST1R -> SMAD9 {S465, S467} (dashed line)
- MST1R drives transcription or translation of (ZEB2, VIM, CDH1) (dashed line)
- AKT1 {S473} -> GSK3B {S9} (dashed line)
- GSK3B {S9} -> CTNNB1 (dashed line)
- CTNNB1 drives transcription or translation of SIX1 (dashed line)
- SIX1 drives transcription or translation of (SLC2A1, LDHA, HK2) (dashed line)
- MAPK3 {T202, Y204} drives transcription or translation of CDH1 (dashed line)
- MAP2K2 -> MAPK1 (dashed line)
- MAPK3 {P} -> RPS6KA4 {P} (dashed line)
- MAPK3 {P} -> RPS6KA5 {P} (dashed line)
- MAPK3 -> MAPK1 (dashed line)
- RELA drives transcription or translation of CXCL8 (dashed line)
- MST1R <=> ITGB1
- MST1R -> PTK2 {Y397} (dashed line)
- CY -> NU
- NU -> CY
- MST1R {pY} -> PTEN {S380}
- MST1R {pY} -> MAPK1 {Y187, T185} (dashed line)
- PTEN {S380} -> MST1R {pY}
- PTEN {S380} -> AKT1 {S473} (dashed line)
- AKT1 {S473} -> MTOR {S2448} (dashed line)

Also drawn, without a connecting line: TNF [extracellular region]; IL10 [extracellular region]; CCL2 [extracellular region]; IL1B [extracellular region]; CSF2 [extracellular region]; CSF3 [extracellular region]; MAPK9 {P}; MAPK3 {Y204, T202}; MAPK3 {T202, Y204}; MMP9; IL10; EGR1; IL6; IL1B; SOCS1; FOS; CXCL2; TNF; SOCS3; NR4A1; CXCL10; MST1R; DUSP1; ZEB2; CDH1; SNAI2; CDH2; DUSP6; ZEB1; COL4A1; PDCD4; MAPK3 {P}; SMAD3 {S423, S425}; SMAD5 {S463, S465}; SMAD9 {S465, S467}; CLDN5; OCLN; TJP1; IGF1R; SLPI; KLK4; FGFR1; VIM; BGLAP; CPT1A; SP7; FLT1; B9D2 (TGFB1); PPARGC1A; KDR; ACTA2; PDGFRA; FN1; PDGFRB; Gastric cancer; Mesothelioma; Pancreatic cancer; Prostate cancer; Endometrial cancer; SMAD5 {S465, S463}; CXCL5; CXCL1; LDHA; HK2; VEGFA; SLC2A1

Gene products (108): MST1, MAPK1, MST1R, MAPK3, SRC, PLCG1, AKT1, MTOR, RPS6KB1, PDCD4, RPS6KA1, RPS6, COL4A1, PCNA, ABL1, WNT10B, DEK, FZD1, CTNNB1, CLDN1, SMAD2, SMAD3, PDPK1, ZEB1, SNAI2, ZEB2, CDH2, CDH1, RPS6KA3, VIM, PTEN, GSK3B, SLC2A1, LDHA, HK2, SMAD9, SMAD5, SMAD1, JUN, RPS6KA4, TP53, RPS6KA5, SLPI, BGLAP, IBSP, SP7, IL10, MMP9, IL1B, TNF, PRKAA2, ACACA, KLK4, CPT1A, PPARGC1A, PTK2, ACTA2, NFKB1, MAPK8, MAPK9, MAPK14, SMAD6, IGF1R, FGFR1, FLT1, KDR, PDGFRA, PDGFRB, TGFB1, FN1, STAT1, SOCS1, SOCS3, NR0B2, STAT3, EGR1, FOS, NR4A1, DUSP1, DUSP6, IL6, CXCL10, GAB1, CLDN5, OCLN, TJP1, PIK3R1, SHC1, GRB2, PRKCB, HSPB1, RAF1, NDRG1, ELK1, DUSP4, CRKL, RELA, CXCL8, VEGFA, SIX1, MAP2K1, MAP2K2, PARP1, ITGB1, CSF2, CCL2, CSF3, IFNB1

Diagram labels: Inflammation and innate immunity; Ovarian cancer; Breast cancer; Cytokine secretion from FVB and C57Bl6 mice peritoneal macrophages; sf-RON overexpression; RON overexpression; Cytokine secretion in healthy smoker alveolar macrophages and MDMs; TGF-beta pathway; In healthy smoker alveolar macrophages and MDMs; MDM Cells; Differentiated U937 Cells; Regulation of M1/M2 macrophage phenotype; Ant-inflammatory response in human monocytoid cells; In primary and metastatic tumors and ER+ cells and HCC-1143 cells; Cigarette smoke toxicity; Regulation of IFN-gamma signaling; Cancer initiation, progression & EMT; Inhibitory effects on systemic innate immunity; Cancer metastasis; Osteoblast differentiation; Blood brain barrier; In T47D cells; Cell Migration; Genetically susceptible MSP variant (p.R703C) to Crohn's disease and ulcerative colitis; Kidney fibrosis & Epithelial-mesenchymal transition; Preservation of blood brain barrier integrity in intracerebral hemorrhage; Cell proliferation, invasion & metastasis; Regulation of non-alcoholic steatohepatitis; Regulation of hepatic gluconegenesis; Other types of cancers; Cell cycle regulation; RON Overexpression; Epithelial-mesenchymal transition; Cell adhesion / motility; DU145 & PC-3 cells; Cell proliferation & anti-apoptosis; Regulation of tumor angiogenesis; Cell proliferation & glucose metabolism; Cell proliferation, migration, invasion & EMT
Literature for components:
- MST1: PMID 30456298
- MAPK1 {T185, Y187}: PMID 30456298
- MST1R {Y1238, Y1239}: PMID 30456298
- MAPK3 {Y204, T202}: PMID 30456298
- SRC {Y419}: PMID 30456298
- PLCG1 {Y783}: PMID 30456298
- AKT1 {T308, S473}: PMID 30456298
- MTOR {S2448}: PMID 30456298
- RPS6KB1 {T412}: PMID 30456298
- PDCD4 {S457}: PMID 30456298
- RPS6KA1 {T573}: PMID 30456298
- RPS6 {S240, S244, S236, S235}: PMID 30456298
- COL4A1: PMID 30456298
- MST1: PMID 23542172, 18204077, 24388747
- MST1R: PMID 23542172, 18204077, 24388747
- PCNA {Y211}: PMID 23542172
- ABL1 {P}: PMID 23542172
- AKT1 {P}: PMID 24388747
- MST1R: PMID 24388747
- MST1R: PMID 24954505
- MST1: PMID 24954505
- WNT10B: PMID 24954505
- DEK: PMID 24954505
- FZD1: PMID 24954505
- CTNNB1: PMID 24954505
- CLDN1: PMID 18204077
- MST1: PMID 21619683
- MST1R: PMID 21619683
- MST1R: PMID 27551332
- SMAD2 {S467, S465}: PMID 27551332
- SMAD3 {S423, S425}: PMID 27551332
- PDPK1 {S241}: PMID 27551332
- AKT1 {T308, S473}: PMID 27551332
- ZEB1: PMID 27551332
- SNAI2: PMID 27551332
- ZEB2: PMID 27551332
- CDH2: PMID 27551332
- CDH1: PMID 27551332
- RPS6KA3: PMID 21619683
- CDH1: PMID 21619683
- VIM: PMID 21619683
- MST1R {pY}: PMID 28388571
- PTEN {S380}: PMID 28388571
- MTOR {S2448}: PMID 28388571
- AKT1 {S473}: PMID 28388571
- MAPK1 {Y187, T185}: PMID 28388571
- MAPK3 {Y204, T202}: PMID 28388571
- MST1R: PMID 19838218
- MST1R: PMID 32399910
- AKT1 {S473}: PMID 32399910
- GSK3B {S9}: PMID 32399910
- CTNNB1: PMID 32399910
- SLC2A1: PMID 32399910
- LDHA: PMID 32399910
- HK2: PMID 32399910
- MST1R: PMID 34712728
- SMAD9 {S465, S467}: PMID 34712728
- SMAD5 {S465, S463}: PMID 34712728
- SMAD1 {S463, S465}: PMID 34712728
- ZEB2: PMID 34712728
- VIM: PMID 34712728
- CDH1: PMID 34712728
- MST1: PMID 30863365
- MST1R: PMID 30863365
- AKT1 {T308, S473}: PMID 30863365
- MTOR {P}: PMID 30863365
- RPS6KB1 {T412, S447, T444}: PMID 30863365
- JUN {P}: PMID 30863365
- MAPK3 {P}: PMID 30863365
- MAPK1 {P}: PMID 30863365
- RPS6KA4 {P}: PMID 30863365
- TP53 {S392, S15, S46}: PMID 30863365
- RPS6KA5 {P}: PMID 30863365
- MST1: PMID 33317230
- MST1R: PMID 33317230
- MAPK1 {Y187, T185}: PMID 33317230
- MAPK3 {T202, Y204}: PMID 33317230
- SMAD1 {S463, S465}: PMID 33317230
- SMAD5 {S463, S465}: PMID 33317230
- SMAD9 {S465, S467}: PMID 33317230
- SLPI: PMID 33317230
- BGLAP: PMID 33317230
- IBSP: PMID 33317230
- SP7: PMID 33317230
- MST1: PMID 24409221
- MST1R: PMID 24409221
- AKT1 {S473}: PMID 24409221
- MST1: PMID 15929040
- MST1R: PMID 15929040
- IL10: PMID 15929040
- MMP9: PMID 15929040
- IL1B: PMID 15929040
- TNF: PMID 15929040
- MST1: PMID 27609031
- MST1R: PMID 27609031
- PRKAA2 {T172, P}: PMID 27609031, 19720831
- ACACA {P}: PMID 27609031
- KLK4: PMID 27609031
- CPT1A: PMID 27609031
- PPARGC1A: PMID 27609031
- MST1: PMID 10688668
- MST1R: PMID 10688668
- PTK2: PMID 10688668
- AKT1: PMID 10688668
- SRC: PMID 10688668
- MAPK3: PMID 10688668
- MST1: PMID 16633352
- MST1R: PMID 17588532
- MAPK1 {Y187, T185}: PMID 17588532
- MAPK3 {T202, Y204}: PMID 17588532
- CDH1: PMID 17588532
- ACTA2: PMID 17588532
- MST1R: PMID 16633352
- NFKB1: PMID 16633352
- TNF: PMID 16633352
- IL1B: PMID 16633352
- IL10: PMID 16633352
- MST1R: PMID 31690042
- SRC {Y419}: PMID 31690042
- SMAD2 {S465, S467}: PMID 31690042
- SMAD3 {S423, S425}: PMID 31690042
- MAPK1 {P}: PMID 31690042
- MAPK3 {P}: PMID 31690042
- MAPK8 {P}: PMID 31690042
- MAPK9 {P}: PMID 31690042
- MAPK14 {P}: PMID 31690042
- SMAD6: PMID 31690042
- IGF1R: PMID 31690042
- FGFR1: PMID 31690042
- FLT1: PMID 31690042
- KDR: PMID 31690042
- PDGFRA: PMID 31690042
- PDGFRB: PMID 31690042
- CDH2: PMID 31690042
- VIM: PMID 31690042
- B9D2 (TGFB1): PMID 31690042
- ACTA2: PMID 31690042
- FN1: PMID 31690042
- CDH1: PMID 31690042
- MST1: PMID 18684919
- MST1R: PMID 18684919
- SMAD3 {Y705}: PMID 18684919
- STAT1 {P}: PMID 18684919
- MAPK1 {P}: PMID 18684919
- MAPK3 {P}: PMID 18684919
- MAPK8 {P}: PMID 18684919
- MAPK9 {P}: PMID 18684919
- MAPK14 {P}: PMID 18684919
- SOCS1: PMID 18684919
- SOCS3: PMID 18684919
- NR0B2: PMID 19720831
- MST1: PMID 10222149
- MST1R: PMID 10222149
- PTK2 {Y397}: PMID 10222149
- MST1R: PMID 23817579
- STAT3 {P}: PMID 23817579
- AKT1 {P}: PMID 23817579
- MAPK1 {P}: PMID 23817579
- MAPK3 {P}: PMID 23817579
- MAPK14 {P}: PMID 23817579
- EGR1: PMID 23817579
- FOS: PMID 23817579
- NR4A1: PMID 23817579
- DUSP1: PMID 23817579
- DUSP6: PMID 23817579
- IL6: PMID 23817579
- CXCL2: PMID 23817579
- CXCL10: PMID 23817579
- MST1: PMID 30380151
- MST1R {P}: PMID 30380151
- GAB1 {Y627}: PMID 30380151
- CTNNB1: PMID 30380151
- CLDN5: PMID 30380151
- OCLN: PMID 30380151
- TJP1: PMID 30380151
- MST1: PMID 8918464
- MST1R {Y1353, Y1360}: PMID 8918464
- MAPK1 {P}: PMID 8918464
- MAPK8 {P}: PMID 8918464
- PLCG1 {P}: PMID 8918464
- PIK3R1 {P}: PMID 8918464
- SHC1 {P}: PMID 8918464
- GRB2 {P}: PMID 8918464
- PRKCB {S661}: PMID 30456298
- HSPB1 {S82}: PMID 30456298
- RAF1 {S338}: PMID 30456298
- NDRG1 {T346}: PMID 30456298
- ELK1 {S383}: PMID 30456298
- DUSP4: PMID 30456298
- MST1R {Y1239, Y1238}: PMID 30456298
- PIK3R1: PMID 30456298
- AKT1 {S473, T308}: PMID 30456298
- RPS6 {S236, S235, S244, S240}: PMID 30456298
- MAPK3 {T202, Y204}: PMID 30456298
- PDCD4: PMID 30456298
- MAPK1 {T185, Y187}: PMID 24954505
- MAPK3 {Y204, T202}: PMID 24954505
- MAPK1 {Y187, T185}: PMID 23542172
- MAPK3 {T202, Y204}: PMID 23542172
- CRKL {Y207}: PMID 23542172
- AKT1: PMID 24388747
- NFKB1: PMID 19838218
- RELA: PMID 19838218
- CXCL8: PMID 19838218
- CXCL5: PMID 19838218
- CXCL1: PMID 19838218
- VEGFA: PMID 19838218
- SIX1: PMID 32399910
- SRC {Y419}: PMID 30380151
- MAP2K1: PMID 10688668
- MAPK1: PMID 10688668
- MAP2K2: PMID 10688668
- PARP1 {PC}: PMID 10688668
- ITGB1: PMID 10222149
- IL10: PMID 23817579
- CSF2: PMID 23817579
- CCL2: PMID 23817579
- CSF3: PMID 23817579
- IFNB1: PMID 23817579
References:
- Park JS et al. (2019) RON Receptor Tyrosine Kinase Regulates Epithelial Mesenchymal Transition and the Expression of Pro-Fibrotic Markers via Src/Smad Signaling in HK-2 and NRK49F Cells. Int J Mol Sci. PMID 31690042
- Faham N et al. (2018) mTORC1 is a key mediator of RON-dependent breast cancer metastasis with therapeutic potential. NPJ Breast Cancer. PMID 30456298
- Zhang J et al. (2019) Overexpression of macrophage stimulating 1 enhances the anti-tumor effects of IL-24 in esophageal cancer via inhibiting ERK-Mfn2 signaling-dependent mitophagy. Biomed Pharmacother. PMID 30981108
- Tsutsui S et al. (2005) RON-regulated innate immunity is protective in an animal model of multiple sclerosis. Ann Neurol. PMID 15929040
- Moxley KM et al. (2016) Short-form Ron is a novel determinant of ovarian cancer initiation and progression. Genes Cancer. PMID 27551332
- Chanda D et al. (2009) Hepatocyte growth factor family negatively regulates hepatic gluconeogenesis via induction of orphan nuclear receptor small heterodimer partner in primary hepatocytes. J Biol Chem. PMID 19720831
- Thobe MN et al. (2010) The Ron receptor tyrosine kinase positively regulates angiogenic chemokine production in prostate cancer cells. Oncogene. PMID 19838218
- Ling Y et al. (2017) A novel RON splice variant lacking exon 2 activates the PI3K/AKT pathway via PTEN phosphorylation in colorectal carcinoma cells. Oncotarget. PMID 28388571
- Zhao H et al. (2014) The Ron receptor tyrosine kinase activates c-Abl to promote cell proliferation through tyrosine phosphorylation of PCNA in breast cancer. Oncogene. PMID 23542172
- Baird AM et al. (2019) When RON MET TAM in Mesothelioma: All Druggable for One, and One Drug for All? Front Endocrinol (Lausanne). PMID 30863365
- Lu T et al. (2019) Macrophage stimulating protein preserves blood brain barrier integrity after intracerebral hemorrhage through recepteur d'origine nantais dependent GAB1/Src/β-catenin pathway activation in a mouse model. J Neurochem. PMID 30380151
- Jeong BC et al. (2020) Macrophage-Stimulating Protein Enhances Osteoblastic Differentiation via the Recepteur d'Origine Nantais Receptor and Extracellular Signal-Regulated Kinase Signaling Pathway. J Bone Metab. PMID 33317230
- Chanda D et al. (2016) MSP is a negative regulator of inflammation and lipogenesis in ex vivo models of non-alcoholic steatohepatitis. Exp Mol Med. PMID 27609031
- Wei X et al. (2005) Altered exon usage in the juxtamembrane domain of mouse and human RON regulates receptor activity and signaling specificity. J Biol Chem. PMID 16166096
- Wang Z et al. (2021) Short-form RON (sf-RON) enhances glucose metabolism to promote cell proliferation via activating β-catenin/SIX1 signaling pathway in gastric cancer. Cell Biol Toxicol. PMID 32399910
- Cunha S et al. (2014) The RON receptor tyrosine kinase promotes metastasis by triggering MBD4-dependent DNA methylation reprogramming. Cell Rep. PMID 24388747
- Santoro MM et al. (2003) Protein phosphatase 1 binds to phospho-Ser-1394 of the macrophage-stimulating protein receptor. Biochem J. PMID 14505491
- Gunella G et al. (2006) Macrophage-stimulating protein differently affects human alveolar macrophages from smoker and non-smoker patients: evaluation of respiratory burst, cytokine release andNF-kappaB pathway. Br J Pharmacol. PMID 16633352
- Danilkovitch A et al. (1999) Macrophage stimulating protein-induced epithelial cell adhesion is mediated by a PI3-K-dependent, but FAK-independent mechanism. Exp Cell Res. PMID 10222149
- Wilson CB et al. (2008) The RON receptor tyrosine kinase regulates IFN-gamma production and responses in innate immunity. J Immunol. PMID 18684919
- Yu Q et al. (2021) RON Mediates Tumor-Promoting Effects in Endometrial Adenocarcinoma. Biomed Res Int. PMID 34712728
- Iwama A et al. (1996) STK/RON receptor tyrosine kinase mediates both apoptotic and growth signals via the multifunctional docking site conserved among the HGF receptor family. EMBO J. PMID 8918464
- Zhang K et al. (2008) Activation of RON differentially regulates claudin expression and localization: role of claudin-1 in RON-mediated epithelial cell motility. Carcinogenesis. PMID 18204077
- Privette Vinnedge LM et al. (2015) The DEK oncogene promotes cellular proliferation through paracrine Wnt signaling in Ron receptor-positive breast cancers. Oncogene. PMID 24954505
- Chaudhuri A et al. (2013) Host genetic background impacts modulation of the TLR4 pathway by RON in tissue-associated macrophages. Immunol Cell Biol. PMID 23817579
- Côté M et al. (2007) Human RON receptor tyrosine kinase induces complete epithelial-to-mesenchymal transition but causes cellular senescence. Biochem Biophys Res Commun. PMID 17588532
- Kauder SE et al. (2013) Functional consequences of the macrophage stimulating protein 689C inflammatory bowel disease risk allele. PLoS One. PMID 24409221
- Ma Q et al. (2011) Ribosomal protein S6 kinase (RSK)-2 as a central effector molecule in RON receptor tyrosine kinase mediated epithelial to mesenchymal transition induced by macrophage-stimulating protein. Mol Cancer. PMID 21619683
- Danilkovitch A et al. (2000) Two independent signaling pathways mediate the antiapoptotic action of macrophage-stimulating protein on epithelial cells. Mol Cell Biol. PMID 10688668
- Ganesan R et al. (2011) Proteolytic activation of pro-macrophage-stimulating protein by hepsin. Mol Cancer Res. PMID 21875933